Glyoxylate cycle in Ustilago hordei

Class: Carbohydrate metabolism. Proteins placed by automatic annotation (unreviewed entries).

Sub-pathway: (S)-malate from isocitrate
Step 2 of 2: malate synthase (EC 2.3.3.9). Genes: UHOR_05089 (I2FYI2)
  glyoxylate + acetyl-CoA + H2O = (S)-malate + CoA + H(+) [RHEA:18181]
